# Amino acid metabolism > biosynthesis > shikimate family > tryptophan

Organism: Oryza sativa ssp. japonica
Source: MapMan bin assignment (PLAZA 5.0)

Amino acid metabolism > biosynthesis > shikimate family > tryptophan > anthranilate synthase heterodimer (4):
LOC4334640 LOC4336076 LOC4333918 ASA2

Amino acid metabolism > biosynthesis > shikimate family > tryptophan > anthranilate phosphoribosyltransferase (1):
LOC4331468

Amino acid metabolism > biosynthesis > shikimate family > tryptophan > phosphoribosyanthranilate isomerase (1):
- LOC4328957 (N-(5'-phosphoribosyl)anthranilate isomerase 1, chloroplastic)

Amino acid metabolism > biosynthesis > shikimate family > tryptophan > indole-3-glycerol phosphate synthase (3):
- LOC4336102 (indole-3-glycerol phosphate synthase, chloroplastic)
- LOC4346529 (uncharacterized LOC4346529)
- LOC4345257 (indole-3-glycerol phosphate synthase, chloroplastic)

Amino acid metabolism > biosynthesis > shikimate family > tryptophan > tryptophan synthase heterodimer (5):
- LOC4342571 (tryptophan synthase alpha chain)
- LOC9268807 (tryptophan synthase alpha chain)
- LOC4334427 (indole-3-glycerol phosphate lyase, chloroplastic)
- LOC4344612 (tryptophan synthase beta chain 1)
- LOC4334425 (tryptophan synthase alpha chain)

Identifier: 4.1.5.3
Parent bin: Amino acid metabolism > biosynthesis > shikimate family
Child terms with annotated genes: Amino acid metabolism > biosynthesis > shikimate family > tryptophan > anthranilate synthase heterodimer (4); Amino acid metabolism > biosynthesis > shikimate family > tryptophan > anthranilate phosphoribosyltransferase (1); Amino acid metabolism > biosynthesis > shikimate family > tryptophan > phosphoribosyanthranilate isomerase (1); Amino acid metabolism > biosynthesis > shikimate family > tryptophan > indole-3-glycerol phosphate synthase (3); Amino acid metabolism > biosynthesis > shikimate family > tryptophan > tryptophan synthase heterodimer (5)
